Pectin degradation in Dorcoceras hygrometricum

Class: Glycan metabolism. Proteins placed by automatic annotation (unreviewed entries).

Sub-pathway: 2-dehydro-3-deoxy-D-gluconate from pectin
Step 1 of 5: pectinesterase (EC 3.1.1.11). Genes: F511_43063 (A0A2Z6ZZ52), F511_44371 (A0A2Z7A5P9), F511_03992 (A0A2Z7A7D5), F511_25379 (A0A2Z7AAL4), F511_20601 (A0A2Z7ACF4), F511_02638 (A0A2Z7ALD6), F511_21911 (A0A2Z7AUM1), F511_06671 (A0A2Z7AY60), F511_06668 (A0A2Z7AY63), F511_24569 (A0A2Z7B1G1), F511_31047 (A0A2Z7B4D6), F511_06669 (A0A2Z7B5M3), F511_34874 (A0A2Z7B7C2), F511_13659 (A0A2Z7BAN6), F511_18130 (A0A2Z7BGE3), F511_41157 (A0A2Z7BH29), F511_04933 (A0A2Z7BKD3), F511_14084 (A0A2Z7BMM7), F511_04932 (A0A2Z7BMY8), F511_04934 (A0A2Z7BRZ1), F511_25763 (A0A2Z7BTF3), F511_18301 (A0A2Z7BUA7), F511_27141 (A0A2Z7BYW8), F511_27470 (A0A2Z7BYY4), F511_39117 (A0A2Z7BZG8), F511_36533 (A0A2Z7C3I2), F511_41833 (A0A2Z7C3J0), F511_41832 (A0A2Z7C758), F511_09910 (A0A2Z7CA75), F511_36532 (A0A2Z7CAL6), F511_42230 (A0A2Z7CCG9), F511_04076 (A0A2Z7CEH8), F511_05549 (A0A2Z7CFB4), F511_05547 (A0A2Z7CFB7), F511_15181 (A0A2Z7CGI6), F511_26512 (A0A2Z7CGX5), F511_07748 (A0A2Z7CLV5), F511_16988 (A0A2Z7CQP9), F511_35054 (A0A2Z7CSG6), F511_34022 (A0A2Z7CT40), F511_19395 (A0A2Z7CYK3), F511_18965 (A0A2Z7D5R2), F511_43829 (A0A2Z7D8F0), F511_40811 (A0A2Z7DAS4), F511_12805 (A0A2Z7DCY7)
  [(1->4)-alpha-D-galacturonosyl methyl ester](n) + n H2O = [(1->4)-alpha-D-galacturonosyl](n) + n methanol + n H(+) [RHEA:22380]

Not placed at a step:
Other members. Genes: F511_26196 (A0A2Z7A3L5), F511_13277 (A0A2Z7A4E7), F511_36746 (A0A2Z7A5Q7), F511_30241 (A0A2Z7A873), F511_32765 (A0A2Z7ADR2), F511_02841 (A0A2Z7AIZ1), F511_13906 (A0A2Z7AXF4), F511_01731 (A0A2Z7AXR4), F511_06016 (A0A2Z7AYP7), F511_38358 (A0A2Z7B433), F511_32476 (A0A2Z7BA98), F511_02830 (A0A2Z7BJ14), F511_11989 (A0A2Z7BR13), F511_37885 (A0A2Z7C054), F511_28001 (A0A2Z7CDR8), F511_32722 (A0A2Z7CE77), F511_02309 (A0A2Z7CLS5), F511_32793 (A0A2Z7CS19), F511_11462 (A0A2Z7D454), F511_27409 (A0A2Z7DAW9), F511_13896 (A0A2Z7DFQ2)
